A KEGG organism pathway
Organism: Salmonella bongori NCTC 12419 (Prokaryotes > Bacteria > Enterobacteria > Salmonella)
Projected from a reference pathway through KEGG orthologs, so not all of it need apply to this organism.

Reaction sequence 1
(1) D-Glyceraldehyde 3-phosphate + Pyruvate <=> 1-Deoxy-D-xylulose 5-phosphate. Pyruvate + D-Glyceraldehyde 3-phosphate <=> 1-Deoxy-D-xylulose 5-phosphate + CO2 (R05636, EC 2.2.1.7). Catalysed by 1-deoxy-D-xylulose-5-phosphate synthase: dxs (SBG_0375).
(2) 1-Deoxy-D-xylulose 5-phosphate => 2-C-Methyl-D-erythritol 4-phosphate. 2-C-Methyl-D-erythritol 4-phosphate + NADP+ <=> 1-Deoxy-D-xylulose 5-phosphate + NADPH + H+ (R05688, EC 1.1.1.267). Catalysed by 1-deoxy-D-xylulose-5-phosphate reductoisomerase: dxr (SBG_0211).
(3) 2-C-Methyl-D-erythritol 4-phosphate => 4-(Cytidine 5'-diphospho)-2-C-methyl-D-erythritol. 2-C-Methyl-D-erythritol 4-phosphate + CTP <=> 4-(Cytidine 5'-diphospho)-2-C-methyl-D-erythritol + Diphosphate (R05633, EC 2.7.7.60). Catalysed by 2-C-methyl-D-erythritol 4-phosphate cytidylyltransferase: ygbP (SBG_2544).
(4) 4-(Cytidine 5'-diphospho)-2-C-methyl-D-erythritol => 2-Phospho-4-(cytidine 5'-diphospho)-2-C-methyl-D-erythritol. 4-(Cytidine 5'-diphospho)-2-C-methyl-D-erythritol + ATP <=> 2-Phospho-4-(cytidine 5'-diphospho)-2-C-methyl-D-erythritol + ADP (R05634, EC 2.7.1.148). Catalysed by 4-diphosphocytidyl-2-C-methyl-D-erythritol kinase: ipk (SBG_1639).
(5) 2-Phospho-4-(cytidine 5'-diphospho)-2-C-methyl-D-erythritol => 2-C-Methyl-D-erythritol 2,4-cyclodiphosphate. 2-Phospho-4-(cytidine 5'-diphospho)-2-C-methyl-D-erythritol <=> 2-C-Methyl-D-erythritol 2,4-cyclodiphosphate + CMP (R05637, EC 4.6.1.12). Catalysed by 2-C-methyl-D-erythritol 2,4-cyclodiphosphate synthase: ygbB (SBG_2543).
(6) 2-C-Methyl-D-erythritol 2,4-cyclodiphosphate => 1-Hydroxy-2-methyl-2-butenyl 4-diphosphate. 2-C-Methyl-D-erythritol 2,4-cyclodiphosphate + 2 Reduced ferredoxin <=> 1-Hydroxy-2-methyl-2-butenyl 4-diphosphate + H2O + 2 Oxidized ferredoxin (R08689, EC 1.17.7.1). Catalysed by (E)-4-hydroxy-3-methylbut-2-enyl-diphosphate synthase: gcpE (SBG_2299). Alternatively: 1-Hydroxy-2-methyl-2-butenyl 4-diphosphate + H2O + Oxidized flavodoxin <=> 2-C-Methyl-D-erythritol 2,4-cyclodiphosphate + Reduced flavodoxin (R10859, EC 1.17.7.3). Catalysed by (E)-4-hydroxy-3-methylbut-2-enyl-diphosphate synthase: gcpE.
(7) 1-Hydroxy-2-methyl-2-butenyl 4-diphosphate => Isopentenyl diphosphate. 1-Hydroxy-2-methyl-2-butenyl 4-diphosphate + 2 Reduced ferredoxin + 2 H+ <=> Isopentenyl diphosphate + 2 Oxidized ferredoxin + H2O (R05884, EC 1.17.7.4). Catalysed by 4-hydroxy-3-methylbut-2-en-1-yl diphosphate reductase: lytB (SBG_0047).
(8) Isopentenyl diphosphate <=> Dimethylallyl diphosphate (R01123, EC 5.3.3.2). Catalysed by isopentenyl-diphosphate Delta-isomerase: SBG_2633.

Reaction sequence 2 (genes listed for only part of it)
(1) Dimethylallyl diphosphate + Isopentenyl diphosphate => Geranyl diphosphate. Dimethylallyl diphosphate + Isopentenyl diphosphate <=> Diphosphate + Geranyl diphosphate (R01658, EC 2.5.1.1). Catalysed by farnesyl diphosphate synthase: ispA (SBG_0376).
(2) Geranyl diphosphate + Isopentenyl diphosphate => trans,trans-Farnesyl diphosphate. Geranyl diphosphate + Isopentenyl diphosphate <=> Diphosphate + trans,trans-Farnesyl diphosphate (R02003, EC 2.5.1.10). Catalysed by farnesyl diphosphate synthase: ispA.
(3) trans,trans-Farnesyl diphosphate + Isopentenyl diphosphate => Geranylgeranyl diphosphate. Reaction R02061. No gene is listed for this step.

Further reactions
Acetyl-CoA <=> Acetoacetyl-CoA. 2 Acetyl-CoA <=> CoA + Acetoacetyl-CoA (R00238, EC 2.3.1.9). Catalysed by acetyl-CoA C-acetyltransferase: yqeF (SBG_2624).
trans-Anhydromevalonate 5-phosphate => Isopentenyl phosphate. trans-Anhydromevalonate 5-phosphate <=> Isopentenyl phosphate + CO2 (R12895, EC 4.1.1.126). Catalysed by flavin prenyltransferase: ubiX (SBG_2142), SBG_2535.
1-Hydroxy-2-methyl-2-butenyl 4-diphosphate => Dimethylallyl diphosphate. Dimethylallyl diphosphate + 2 Oxidized ferredoxin + H2O <=> 1-Hydroxy-2-methyl-2-butenyl 4-diphosphate + 2 Reduced ferredoxin + 2 H+ (R08210, EC 1.17.7.4). Catalysed by 4-hydroxy-3-methylbut-2-en-1-yl diphosphate reductase: lytB.
trans,trans-Farnesyl diphosphate => di-trans,poly-cis-Undecaprenyl diphosphate. trans,trans-Farnesyl diphosphate + 8 Isopentenyl diphosphate <=> di-trans,poly-cis-Undecaprenyl diphosphate + 8 Diphosphate (R06447, EC 2.5.1.31). Catalysed by undecaprenyl diphosphate synthase: SBG_0212.
trans,trans-Farnesyl diphosphate => all-trans-Octaprenyl diphosphate. trans,trans-Farnesyl diphosphate + 5 Isopentenyl diphosphate <=> all-trans-Octaprenyl diphosphate + 5 Diphosphate (R09248, EC 2.5.1.90). Catalysed by octaprenyl-diphosphate synthase: ispB (SBG_2932).

This pathway is Terpenoid backbone biosynthesis - Salmonella bongori NCTC 12419.
KEGG pathway sbg00900
Class: Metabolism > Metabolism of terpenoids and polyketides

Modules complete in this genome
C10-C20 isoprenoid biosynthesis, bacteria (M00364)
C5 isoprenoid biosynthesis, non-mevalonate pathway (M00096)
